Organism: Homo sapiens
Evidence: text mining, prediction, high-throughput screens or automatic expansion of pathway diagrams; not curated as such by hand

Text-mined or predicted regulation:
Transcription factors without a cited paper, each regulates transcription of [this gene product]: ATF3, FOXA2, IRF3, RAD21, SREBF1, TCF4, ZNF274 [ENCODE-proximal]; CEBPA, E2F1, ETS1, GATA2, GATA3, HNF4A, RUNX1, STAT1 [PAZAR, DoRothEA confidence D]; CTCF [ENCODE-proximal, PAZAR, DoRothEA confidence D]; FOXA1 [ENCODE-proximal, PAZAR, ReMap, DoRothEA confidence B]; GTF2B, SOX11 [ReMap, DoRothEA confidence D]; HOXB13 [JASPAR, ReMap, DoRothEA confidence C]

Target: RALGAPA1
Identifier: Q6GYQ0
Protein name: Ral GTPase-activating protein subunit alpha-1